L-arginine biosynthesis in Legionella beliardensis

Class: Amino-acid biosynthesis. Proteins placed by automatic annotation (unreviewed entries).

Sub-pathway: N(2)-acetyl-L-ornithine from L-glutamate
Step 1 of 4: amino-acid N-acetyltransferase (EC 2.3.1.1); glutamate N-acetyltransferase (EC 2.3.1.35). Genes: argJ (NCTC13315_01385, A0A378I2C2)
  L-glutamate + acetyl-CoA = N-acetyl-L-glutamate + CoA + H(+) [RHEA:24292]
  N(2)-acetyl-L-ornithine + L-glutamate = N-acetyl-L-glutamate + L-ornithine [RHEA:15349]
Step 2 of 4: acetylglutamate kinase (EC 2.7.2.8). Genes: argB (NCTC13315_01386, A0A378I1N6)
  N-acetyl-L-glutamate + ATP = N-acetyl-L-glutamyl 5-phosphate + ADP [RHEA:14629]
Step 3 of 4: N-acetyl-gamma-glutamyl-phosphate reductase (EC 1.2.1.38). Genes: argC (NCTC13315_01384, A0A378I293)
  N-acetyl-L-glutamate 5-semialdehyde + phosphate + NADP(+) = N-acetyl-L-glutamyl 5-phosphate + NADPH + H(+) [RHEA:21588]
Step 4 of 4: acetylornithine transaminase (EC 2.6.1.11). Genes: argD (NCTC13315_00117, A0A378HYJ6)
  N(2)-acetyl-L-ornithine + 2-oxoglutarate = N-acetyl-L-glutamate 5-semialdehyde + L-glutamate [RHEA:18049]

Sub-pathway: carbamoyl phosphate from bicarbonate
Step 1 of 1: carbamoyl-phosphate synthase (glutamine-hydrolyzing) (EC 6.3.5.5). Genes: carA (NCTC13315_00630, A0A378I0J3)
  hydrogencarbonate + L-glutamine + 2 ATP + H2O = carbamoyl phosphate + L-glutamate + 2 ADP + phosphate + 2 H(+) [RHEA:18633]
  L-glutamine + H2O = L-glutamate + NH4(+) [RHEA:15889]
Step 1 of 1: carbamoyl-phosphate synthase (glutamine-hydrolyzing) (EC 6.3.5.5); carbamoyl-phosphate synthase (ammonia) (EC 6.3.4.16). Genes: carB (NCTC13315_01986, A0A378I375)
  hydrogencarbonate + L-glutamine + 2 ATP + H2O = carbamoyl phosphate + L-glutamate + 2 ADP + phosphate + 2 H(+) [RHEA:18633]
  hydrogencarbonate + NH4(+) + 2 ATP = carbamoyl phosphate + 2 ADP + phosphate + 2 H(+) [RHEA:18029]

Sub-pathway: L-arginine from L-ornithine and carbamoyl phosphate
Step 2 of 3: argininosuccinate synthase (EC 6.3.4.5). Genes: argG (NCTC13315_01387, A0A378I1I8)
  L-citrulline + L-aspartate + ATP = 2-(N(omega)-L-arginino)succinate + AMP + diphosphate + H(+) [RHEA:10932]
Step 3 of 3: argininosuccinate lyase (EC 4.3.2.1); ornithine carbamoyltransferase (EC 2.1.3.3). Genes: argH (NCTC13315_01388, A0A378I902)
  2-(N(omega)-L-arginino)succinate = fumarate + L-arginine [RHEA:24020]
  carbamoyl phosphate + L-ornithine = L-citrulline + phosphate + H(+) [RHEA:19513]

Not placed at a step:
Other members. Genes: argR (NCTC13315_01383, A0A378I122)
